# Aminoacyl-tRNA biosynthesis - Borreliella bissettii
KEGG pathway bbs00970
Organism: Borreliella bissettii (Prokaryotes > Bacteria > Spirochaetota > Borreliella)
The steps and any description are KEGG's general ones. This genome's genes are matched to them by orthology.
Only part of this genome's gene assignments is listed here.
Class: Genetic Information Processing > Translation

## Reactions
L-Tyrosine => L-Tyrosyl-tRNA(Tyr). ATP + L-Tyrosine + tRNA(Tyr) <=> AMP + Diphosphate + L-Tyrosyl-tRNA(Tyr) (R02918, EC 6.1.1.1). Catalysed by tyrosyl-tRNA synthetase: tyrS (BbiDN127_0365).
L-Alanine => L-Alanyl-tRNA. ATP + L-Alanine + tRNA(Ala) <=> AMP + Diphosphate + L-Alanyl-tRNA (R03038, EC 6.1.1.7). Catalysed by alanyl-tRNA synthetase: BbiDN127_0220.
L-Arginine => L-Arginyl-tRNA(Arg). ATP + L-Arginine + tRNA(Arg) <=> AMP + Diphosphate + L-Arginyl-tRNA(Arg) (R03646, EC 6.1.1.19). Catalysed by arginyl-tRNA synthetase: argS (BbiDN127_0598).
L-Asparagine => L-Asparaginyl-tRNA(Asn). ATP + L-Asparagine + tRNA(Asn) <=> AMP + Diphosphate + L-Asparaginyl-tRNA(Asn) (R03648, EC 6.1.1.22). Catalysed by asparaginyl-tRNA synthetase: asnS (BbiDN127_0100).
L-Asparaginyl-tRNA(Asn) => L-Aspartyl-tRNA(Asn). L-Asparaginyl-tRNA(Asn) + L-Glutamate + Orthophosphate + ADP <=> L-Aspartyl-tRNA(Asn) + L-Glutamine + ATP + H2O (R04212, EC 6.3.5.6). Catalysed by aspartyl-tRNA(Asn)/glutamyl-tRNA(Gln) amidotransferase subunit A: gatA (BbiDN127_0339); aspartyl-tRNA(Asn)/glutamyl-tRNA(Gln) amidotransferase subunit B: gatB (BbiDN127_0338); aspartyl-tRNA(Asn)/glutamyl-tRNA(Gln) amidotransferase subunit C: gatC (BbiDN127_0340).
L-Cysteine => L-Cysteinyl-tRNA(Cys). ATP + L-Cysteine + tRNA(Cys) <=> AMP + Diphosphate + L-Cysteinyl-tRNA(Cys) (R03650, EC 6.1.1.16). Catalysed by cysteinyl-tRNA synthetase: cysS (BbiDN127_0603).
Glutaminyl-tRNA => L-Glutamyl-tRNA(Gln). Glutaminyl-tRNA + L-Glutamate + Orthophosphate + ADP <=> L-Glutamyl-tRNA(Gln) + L-Glutamine + ATP + H2O (R03905, EC 6.3.5.7). Catalysed by aspartyl-tRNA(Asn)/glutamyl-tRNA(Gln) amidotransferase subunit A: gatA; aspartyl-tRNA(Asn)/glutamyl-tRNA(Gln) amidotransferase subunit B: gatB; aspartyl-tRNA(Asn)/glutamyl-tRNA(Gln) amidotransferase subunit C: gatC.
Glycine => Glycyl-tRNA(Gly). ATP + Glycine + tRNA(Gly) <=> AMP + Diphosphate + Glycyl-tRNA(Gly) (R03654, EC 6.1.1.14). Catalysed by glycyl-tRNA synthetase: glyS (BbiDN127_0366).
L-Histidine => L-Histidyl-tRNA(His). ATP + L-Histidine + tRNA(His) <=> AMP + Diphosphate + L-Histidyl-tRNA(His) (R03655, EC 6.1.1.21). Catalysed by histidyl-tRNA synthetase: hisS (BbiDN127_0134).
L-Isoleucine => L-Isoleucyl-tRNA(Ile). ATP + L-Isoleucine + tRNA(Ile) <=> AMP + Diphosphate + L-Isoleucyl-tRNA(Ile) (R03656, EC 6.1.1.5). Catalysed by isoleucyl-tRNA synthetase: ileS (BbiDN127_0848).
L-Leucine => L-Leucyl-tRNA. ATP + L-Leucine + tRNA(Leu) <=> AMP + Diphosphate + L-Leucyl-tRNA (R03657, EC 6.1.1.4). Catalysed by leucyl-tRNA synthetase: leuS (BbiDN127_0250).
L-Lysine => L-Lysyl-tRNA. ATP + L-Lysine + tRNA(Lys) <=> AMP + Diphosphate + L-Lysyl-tRNA (R03658, EC 6.1.1.6). Catalysed by lysyl-tRNA synthetase, class I: lysS (BbiDN127_0670).
L-Methionine => L-Methionyl-tRNA. ATP + L-Methionine + tRNA(Met) <=> AMP + Diphosphate + L-Methionyl-tRNA (R03659, EC 6.1.1.10). Catalysed by methionyl-tRNA synthetase: metG (BbiDN127_0591).
L-Methionyl-tRNA + 10-Formyltetrahydrofolate <=> Tetrahydrofolate + N-Formylmethionyl-tRNA (R03940, EC 2.1.2.9). Catalysed by methionyl-tRNA formyltransferase: fmt (BbiDN127_0063).
L-Phenylalanine => L-Phenylalanyl-tRNA(Phe). ATP + L-Phenylalanine + tRNA(Phe) <=> AMP + Diphosphate + L-Phenylalanyl-tRNA(Phe) (R03660, EC 6.1.1.20). Catalysed by phenylalanyl-tRNA synthetase alpha chain: pheS (BbiDN127_0517); phenylalanyl-tRNA synthetase beta chain: pheT (BbiDN127_0518).
L-Proline => L-Prolyl-tRNA(Pro). ATP + L-Proline + tRNA(Pro) <=> AMP + Diphosphate + L-Prolyl-tRNA(Pro) (R03661, EC 6.1.1.15). Catalysed by prolyl-tRNA synthetase: proS (BbiDN127_0399).
L-Serine => L-Seryl-tRNA(Ser). ATP + L-Serine + tRNA(Ser) <=> AMP + Diphosphate + L-Seryl-tRNA(Ser) (R03662, EC 6.1.1.11). Catalysed by seryl-tRNA synthetase: serS (BbiDN127_0225).
L-Threonine => L-Threonyl-tRNA(Thr). ATP + L-Threonine + tRNA(Thr) <=> AMP + Diphosphate + L-Threonyl-tRNA(Thr) (R03663, EC 6.1.1.3). Catalysed by threonyl-tRNA synthetase: thrS (BbiDN127_0732).
L-Tryptophan => L-Tryptophanyl-tRNA(Trp). ATP + L-Tryptophan + tRNA(Trp) <=> AMP + Diphosphate + L-Tryptophanyl-tRNA(Trp) (R03664, EC 6.1.1.2). Catalysed by tryptophanyl-tRNA synthetase: trpS (BbiDN127_0005).
L-Valine => L-Valyl-tRNA(Val). ATP + L-Valine + tRNA(Val) <=> AMP + Diphosphate + L-Valyl-tRNA(Val) (R03665, EC 6.1.1.9). Catalysed by valyl-tRNA synthetase: valS (BbiDN127_0749).
L-Aspartate => L-Aspartyl-tRNA(Asp). tRNA(Asp) + L-Aspartate + ATP <=> L-Aspartyl-tRNA(Asp) + Diphosphate + AMP (R05577, EC 6.1.1.12). Catalysed by aspartyl-tRNA synthetase: aspS (BbiDN127_0448).
L-Glutamate => L-Glutamyl-tRNA(Glu). tRNA(Glu) + L-Glutamate + ATP <=> L-Glutamyl-tRNA(Glu) + Diphosphate + AMP (R05578, EC 6.1.1.17). Catalysed by glutamyl-tRNA synthetase: gltX (BbiDN127_0367).
L-Serine => L-Seryl-tRNA(Sec). ATP + L-Serine + tRNA(Sec) <=> AMP + Diphosphate + L-Seryl-tRNA(Sec) (R08218, EC 6.1.1.11). Catalysed by seryl-tRNA synthetase: serS.

## Other genes on the map
BbiDN127_0391: tRNA-Trp [K14235]

## Compounds on the reference map, across all species
L-Glutamate; Glycine; L-Alanine; L-Lysine; L-Aspartate; L-Arginine; L-Glutamine; L-Serine; L-Methionine; L-Tryptophan; L-Phenylalanine; L-Tyrosine; L-Cysteine; Tetrahydrofolate; L-Leucine; L-Histidine; L-Proline; L-Asparagine; L-Valine; L-Threonine; 10-Formyltetrahydrofolate; L-Isoleucine; L-Alanyl-tRNA; O-Phospho-L-serine; L-Lysyl-tRNA; L-Leucyl-tRNA; L-Arginyl-tRNA(Arg); Glutaminyl-tRNA; Glycyl-tRNA(Gly); L-Methionyl-tRNA; L-Seryl-tRNA(Ser); L-Valyl-tRNA(Val); L-Prolyl-tRNA(Pro); L-Tyrosyl-tRNA(Tyr); L-Aspartyl-tRNA(Asp); L-Glutamyl-tRNA(Glu); L-Histidyl-tRNA(His); L-Threonyl-tRNA(Thr); L-Cysteinyl-tRNA(Cys); L-Isoleucyl-tRNA(Ile); N-Formylmethionyl-tRNA; L-Asparaginyl-tRNA(Asn); L-Phenylalanyl-tRNA(Phe); L-Tryptophanyl-tRNA(Trp); L-Glutamyl-tRNA(Gln); L-Aspartyl-tRNA(Asn); L-Seryl-tRNA(Sec); L-Selenocysteinyl-tRNA(Sec); L-Pyrrolysine; O-Phosphoseryl-tRNA(Sec); O-Phosphoseryl-tRNA(Cys); L-Pyrrolysyl-tRNA(Pyl)
